# Redox homeostasis > tocopherol biosynthesis > phytol kinase (VTE5)

Organism: Panicum hallii
Source: MapMan bin assignment (PLAZA 5.0)

Genes assigned to this bin (5):
- Pahal.3G001700
- Pahal.5G103500
- Pahal.7G332700
- Pahal.8G002300
- Pahal.J019800

Identifier: 10.6.7
Parent bin: Redox homeostasis > tocopherol biosynthesis
